(R)-pantothenate biosynthesis in Agromyces cerinus subsp. cerinus

Class: Cofactor biosynthesis. Proteins placed by automatic annotation (unreviewed entries).

Sub-pathway: (R)-pantoate from 3-methyl-2-oxobutanoate
Step 1 of 2: 3-methyl-2-oxobutanoate hydroxymethyltransferase (EC 2.1.2.11). Genes: panB (SAMN05443544_0980, A0A1N6E1M4)
  (6R)-5,10-methylene-5,6,7,8-tetrahydrofolate + 3-methyl-2-oxobutanoate + H2O = 2-dehydropantoate + (6S)-5,6,7,8-tetrahydrofolate [RHEA:11824]
Step 2 of 2: 2-dehydropantoate 2-reductase (EC 1.1.1.169). Genes: SAMN05443544_3081 (A0A1N6HDA5)
  (R)-pantoate + NADP(+) = 2-dehydropantoate + NADPH + H(+) [RHEA:16233]

Sub-pathway: beta-alanine from L-aspartate
Step 1 of 1: aspartate 1-decarboxylase (EC 4.1.1.11). Genes: panD (SAMN05443544_1292, A0A1N6EMI2)
  L-aspartate + H(+) = beta-alanine + CO2 [RHEA:19497]

Sub-pathway: (R)-pantothenate from (R)-pantoate and beta-alanine
Step 1 of 1: pantoate--beta-alanine ligase (AMP-forming) (EC 6.3.2.1). Genes: panC (SAMN05443544_1844, A0A1N6F8T9)
  (R)-pantoate + beta-alanine + ATP = (R)-pantothenate + AMP + diphosphate + H(+) [RHEA:10912]
